Glycolysis/gluconeogenesis in Paraprevotella xylaniphila YIT 11841
Subsystem of AGORA2 Paraprevotella xylaniphila YIT 11841, a genome-scale metabolic model of Paraprevotella xylaniphila YIT 11841, version 2.01. It holds 25 reactions and 27 genes.
Reactions are grouped by the subsystem they have in other AGORA2 strains.

1. Acetyl Coenzyme A Synthetase, EC 6.2.1.1
   Acetate + ATP + CoA -> Acetyl-CoA + AMP + Diphosphate  (cytoplasm)
   Genes: 762982.3.peg.268

2. alcohol dehydrogenase (ethanol), EC 1.1.1.1, 1.1.1.71
   Ethanol + NAD+ <-> Acetaldehyde + H+ + NADH  (cytoplasm)
   Genes: g.3278.peg.1417 or g.3278.peg.1417

3. Enolase, EC 4.2.1.11
   D-Glycerate 2-phosphate <-> H2O + Phosphoenolpyruvate  (cytoplasm)
   Genes: 762982.3.520_3.peg

4. Pyruvate Kinase, EC 2.7.1.40
   ADP + H+ + Phosphoenolpyruvate -> ATP + Pyruvate  (cytoplasm)
   Genes: 762982.3.2128_36.peg

5. Pyruvate,phosphate dikinase., EC 2.7.9.1
   ATP + phosphate + Pyruvate -> AMP + H+ + Phosphoenolpyruvate + Diphosphate  (cytoplasm)
   Genes: g.3278.peg.1975

6. phosphoenolpyruvate synthase, EC 2.7.9.2
   ATP + H2O + Pyruvate -> AMP + 2 H+ + Phosphoenolpyruvate + phosphate  (cytoplasm)
   Genes: g.3278.peg.2121

7. fructose-1-phosphate kinase, EC 2.7.1.56
   ATP + D-Fructose 1-phosphate -> ADP + D-Fructose 1,6-bisphosphate + H+  (cytoplasm)
   Genes: g.3278.peg.3021

8. Fructose-Bisphosphate Aldolase, EC 4.1.2.13
   D-Fructose 1,6-bisphosphate <-> Dihydroxyacetone phosphate + Glyceraldehyde 3-phosphate  (cytoplasm)
   Genes: 762982.3.3055_5.peg

9. Triose-Phosphate Isomerase, EC 5.3.1.1
   Dihydroxyacetone phosphate <-> Glyceraldehyde 3-phosphate  (cytoplasm)
   Genes: 762982.3.1434_45.peg

10. Glyceraldehyde-3-Phosphate Dehydrogenase, EC 1.2.1.12, 1.2.1.59
   Glyceraldehyde 3-phosphate + NAD+ + phosphate <-> 3-Phospho-D-glyceroyl phosphate + H+ + NADH  (cytoplasm)
   Genes: 762982.3.247_11.peg

11. Diphosphoglyceromutase, EC 5.4.2.4
   3-Phospho-D-glyceroyl phosphate <-> 2,3-bisphosphonato-D-glycerate(5-) + H+  (cytoplasm)
   Genes: g.3278.peg.1690

12. Phosphoglycerate Kinase, EC 2.7.2.3
   3-Phospho-D-glycerate + ATP <-> 3-Phospho-D-glyceroyl phosphate + ADP  (cytoplasm)
   Genes: 762982.3.615_30.peg

13. Fructose-Bisphosphatase, EC 3.1.3.11
   D-Fructose 1,6-bisphosphate + H2O -> D-Fructose 6-phosphate + phosphate  (cytoplasm)
   Genes: 762982.3.2681_9.peg

14. beta-D-Glucose 6-phosphate ketol-isomerase, EC 5.3.1.9
   beta-D-glucose 6-phosphate <-> D-Fructose 6-phosphate  (cytoplasm)
   Genes: g.3278.peg.1066

15. Phosphofructokinase, EC 2.7.1.11
   ATP + D-Fructose 6-phosphate -> ADP + D-Fructose 1,6-bisphosphate + H+  (cytoplasm)
   Genes: 762982.3.1581_22.peg

16. Pyrophosphate--fructose 6-phosphate 1-phosphotransferase, beta subunit (EC 2.7.1.90)
   D-Fructose 6-phosphate + Diphosphate -> D-Fructose 1,6-bisphosphate + H+ + phosphate  (cytoplasm)
   Genes: 762982.3.1774_26.peg

17. Glucose-6-Phosphate Isomerase, EC 5.3.1.9
   D-Glucose 6-phosphate <-> D-Fructose 6-phosphate  (cytoplasm)
   Genes: 762982.3.2279_27.peg

18. aldose 1-epimerase (glucose), reversible, EC 5.1.3.3
   beta D-glucose <-> D-glucose  (cytoplasm)
   Genes: g.3278.peg.3062 or g.3278.peg.2685 or g.3278.peg.2113

19. Hexokinase (D-Glucose:ATP), EC 2.7.1.1, 2.7.1.2
   ATP + D-glucose -> ADP + D-Glucose 6-phosphate + H+  (cytoplasm)
   Genes: 762982.3.peg.2425 or 762982.3.peg.682

20. alpha-D-Glucose 6-phosphate ketol-isomerase, EC 5.3.1.9
   D-Glucose 6-phosphate <-> beta-D-glucose 6-phosphate  (cytoplasm)
   Genes: g.3278.peg.1066

21. phosphoglucomutase, EC 5.4.2.2
   beta D-Glucose 1-phosphate <-> beta-D-glucose 6-phosphate  (cytoplasm)
   Genes: g.3278.peg.1616 or g.3278.peg.1616

22. Phosphoglucomutase, EC 5.4.2.2, 5.4.2.5, 5.4.2.8
   D-Glucose 1-phosphate <-> D-Glucose 6-phosphate  (cytoplasm)
   Genes: g.3278.peg.1664 or g.3278.peg.1616

23. ATPD-glucose 6-phosphotransferase, EC 2.7.1.1
   ATP + beta D-glucose -> ADP + beta-D-glucose 6-phosphate + H+  (cytoplasm)
   Genes: g.3278.peg.2277 or g.3278.peg.1178

24. Phosphofructokinase, EC 2.7.1.11
   ATP + D-Tagatose 6-phosphate -> ADP + H+ + D-Tagatose 1,6-biphosphate  (cytoplasm)
   Genes: g.3278.peg.741 or g.3278.peg.3021

25. Phosphoglycerate Mutase, EC 5.4.2.1, 5.4.2.11, 5.4.2.12
   D-Glycerate 2-phosphate <-> 3-Phospho-D-glycerate  (cytoplasm)

Genes: 762982.3.peg.268, g.3278.peg.1417, g.3278.peg.1690, 762982.3.520_3.peg, 762982.3.3055_5.peg, 762982.3.2681_9.peg, g.3278.peg.3021, g.3278.peg.1066, g.3278.peg.3062, g.3278.peg.2685, g.3278.peg.2113, 762982.3.247_11.peg, 762982.3.peg.2425, 762982.3.peg.682, g.3278.peg.2277, g.3278.peg.1178, 762982.3.1581_22.peg, 762982.3.1774_26.peg, g.3278.peg.741, 762982.3.2279_27.peg, 762982.3.615_30.peg, g.3278.peg.1664, g.3278.peg.1616, g.3278.peg.1975, g.3278.peg.2121, 762982.3.2128_36.peg, 762982.3.1434_45.peg